# Mannose type O-glycan biosynthesis - Anopheles coustani
KEGG pathway acos00515
Organism: Anopheles coustani (Eukaryotes > Animals > Insects > Diptera)
The steps and any description are KEGG's general ones. This genome's genes are matched to them by orthology.
Only part of this genome's gene assignments is listed here.
Class: Metabolism > Glycan biosynthesis and metabolism

[Reactions]
  Dolichyl phosphate D-mannose + [Protein]-L-serine => (Man)1 (Ser/Thr)1. Dolichyl phosphate D-mannose + [Protein]-L-serine <=> Dolichyl phosphate + G13027 (R07620, EC 2.4.1.109). Catalysed by dolichyl-phosphate-mannose-protein mannosyltransferase: rt (131258791).
  (GalNAc)1 (GlcNAc)1 (Man)1 (Rib-ol)1 (P)2 (Ser/Thr)1 => (GalNAc)1 (GlcNAc)1 (Man)1 (Rib-ol)2 (P)3 (Ser/Thr)1. G13093 + CDP-ribitol <=> G13094 + CMP (R12295, EC 2.7.8.-). Catalysed by fukutin-related protein: 131265658.
  (GalNAc)1 (GlcNAc)1 (Man)1 (Rib-ol)2 (Xyl)1 (P)3 (Ser/Thr)1 => (GalNAc)1 (GlcA)1 (GlcNAc)1 (Man)1 (Rib-ol)2 (Xyl)1 (P)3 (Ser/Thr)1. G13095 + UDP-D-glucuronate <=> G13096 + UDP (R12296, EC 2.4.1.-). Catalysed by beta-1,4-glucuronyltransferase 1: 131258855.
